# Lysine degradation - Saccharomyces paradoxus
KEGG pathway spao00310
Organism: Saccharomyces paradoxus (Eukaryotes > Fungi > Ascomycetes > Saccharomycetes)
Projected from a reference pathway through KEGG orthologs, so not all of it need apply to this organism.
Class: Metabolism > Amino acid metabolism

[Reactions]
* 5-Oxopentanoate <=> Glutarate. 5-Oxopentanoate + NAD+ + H2O <=> Glutarate + NADH + H+ (R02401, EC 1.2.1.20). Catalysed by succinate-semialdehyde dehydrogenase / glutarate-semialdehyde dehydrogenase: SPAR_B01100.
* Acetoacetyl-CoA => Acetyl-CoA. 2 Acetyl-CoA <=> CoA + Acetoacetyl-CoA (R00238, EC 2.3.1.9). Catalysed by acetyl-CoA C-acetyltransferase: SPAR_P02360.
* [Dihydrolipoyllysine-residue succinyltransferase] S-glutaryldihydrolipoyllysine => Glutaryl-CoA. Glutaryl-CoA + Enzyme N6-(dihydrolipoyl)lysine <=> CoA + [Dihydrolipoyllysine-residue succinyltransferase] S-glutaryldihydrolipoyllysine (R02571, EC 2.3.1.61). Catalysed by 2-oxoglutarate dehydrogenase E2 component (dihydrolipoamide succinyltransferase): SPAR_D03570.
* Enzyme N6-(dihydrolipoyl)lysine => Enzyme N6-(lipoyl)lysine. Enzyme N6-(dihydrolipoyl)lysine + NAD+ <=> Enzyme N6-(lipoyl)lysine + NADH + H+ (R07618, EC 1.8.1.4). Catalysed by dihydrolipoyl dehydrogenase: SPAR_F00440.
* L-Lysine => N6-(L-1,3-Dicarboxypropyl)-L-lysine. N6-(L-1,3-Dicarboxypropyl)-L-lysine + NAD+ + H2O <=> L-Lysine + 2-Oxoglutarate + NADH + H+ (R00715, EC 1.5.1.7). Catalysed by saccharopine dehydrogenase (NAD+, L-lysine forming): SPAR_I01890.
* N6-(L-1,3-Dicarboxypropyl)-L-lysine <=> L-2-Aminoadipate 6-semialdehyde. N6-(L-1,3-Dicarboxypropyl)-L-lysine + NADP+ + H2O <=> L-Glutamate + L-2-Aminoadipate 6-semialdehyde + NADPH + H+ (R02315, EC 1.5.1.10). Catalysed by saccharopine dehydrogenase (NADP+, L-glutamate forming): SPAR_N03520.
* Protein lysine => Protein N6-methyl-L-lysine. Protein lysine + S-Adenosyl-L-methionine <=> Protein N6-methyl-L-lysine + S-Adenosyl-L-homocysteine (R03875, EC 2.1.1.354, 2.1.1.359, 2.1.1.360, 2.1.1.59). Catalysed by [histone H3]-lysine4 N-trimethyltransferase SETD1: SPAR_H01610; [histone H3]-lysine79 N-trimethyltransferase: SPAR_D06230; [cytochrome c]-lysine N-methyltransferase: SPAR_H01510; [histone H3]-lysine36 N-trimethyltransferase: SPAR_J00460.
* Protein N6-methyl-L-lysine => Protein N6,N6-dimethyl-L-lysine. S-Adenosyl-L-methionine + Protein N6-methyl-L-lysine <=> S-Adenosyl-L-homocysteine + Protein N6,N6-dimethyl-L-lysine (R04866, EC 2.1.1.354, 2.1.1.359, 2.1.1.360, 2.1.1.59). Catalysed by [histone H3]-lysine4 N-trimethyltransferase SETD1: SPAR_H01610; [histone H3]-lysine79 N-trimethyltransferase: SPAR_D06230; [cytochrome c]-lysine N-methyltransferase: SPAR_H01510; [histone H3]-lysine36 N-trimethyltransferase: SPAR_J00460.
* Protein N6,N6-dimethyl-L-lysine => Protein N6,N6,N6-trimethyl-L-lysine. S-Adenosyl-L-methionine + Protein N6,N6-dimethyl-L-lysine <=> S-Adenosyl-L-homocysteine + Protein N6,N6,N6-trimethyl-L-lysine (R04867, EC 2.1.1.354, 2.1.1.359, 2.1.1.360, 2.1.1.59). Catalysed by [histone H3]-lysine4 N-trimethyltransferase SETD1: SPAR_H01610; [histone H3]-lysine79 N-trimethyltransferase: SPAR_D06230; [cytochrome c]-lysine N-methyltransferase: SPAR_H01510; [histone H3]-lysine36 N-trimethyltransferase: SPAR_J00460.
* 4-Trimethylammoniobutanal => 4-Trimethylammoniobutanoate. 4-Trimethylammoniobutanal + NAD+ + H2O <=> 4-Trimethylammoniobutanoate + NADH + H+ (R03283, EC 1.2.1.3). Catalysed by aldehyde dehydrogenase (NAD+): SPAR_E01480, SPAR_M02260, SPAR_M02840, SPAR_M02850, SPAR_O04750, SPAR_P02050.
